Thiamine diphosphate biosynthesis in Nocardiopsis composta

Class: Cofactor biosynthesis. Proteins placed by automatic annotation (unreviewed entries).

Sub-pathway: 4-amino-2-methyl-5-diphosphomethylpyrimidine from 5-amino-1-(5-phospho-D-ribosyl)imidazole
Step 2 of 3: hydroxymethylpyrimidine kinase (EC 2.7.1.49); phosphooxymethylpyrimidine kinase (EC 2.7.4.7). Genes: HDA36_002367 (A0A7W8QKT5)
  4-amino-5-hydroxymethyl-2-methylpyrimidine + ATP = 4-amino-2-methyl-5-(phosphooxymethyl)pyrimidine + ADP + H(+) [RHEA:23096]
  4-amino-2-methyl-5-(phosphooxymethyl)pyrimidine + ATP = 4-amino-2-methyl-5-(diphosphooxymethyl)pyrimidine + ADP [RHEA:19893]

Sub-pathway: thiamine phosphate from 4-amino-2-methyl-5-diphosphomethylpyrimidine and 4-methyl-5-(2-phosphoethyl)-thiazole
Step 1 of 1: thiamine phosphate synthase (EC 2.5.1.3). Genes: thiE (HDA36_005864, A0A7W8VGK2)
  4-methyl-5-(2-phosphooxyethyl)-thiazole + 4-amino-2-methyl-5-(diphosphooxymethyl)pyrimidine + H(+) = thiamine phosphate + diphosphate [RHEA:22328]
  2-[(2R,5Z)-2-carboxy-4-methylthiazol-5(2H)-ylidene]ethyl phosphate + 4-amino-2-methyl-5-(diphosphooxymethyl)pyrimidine + 2 H(+) = thiamine phosphate + CO2 + diphosphate [RHEA:47844]
  2-(2-carboxy-4-methylthiazol-5-yl)ethyl phosphate + 4-amino-2-methyl-5-(diphosphooxymethyl)pyrimidine + 2 H(+) = thiamine phosphate + CO2 + diphosphate [RHEA:47848]

Sub-pathway: thiamine diphosphate from thiamine phosphate
Step 1 of 1: thiamine-phosphate kinase (EC 2.7.4.16). Genes: thiL (HDA36_005046, A0A7W8QQX7)
  thiamine phosphate + ATP = thiamine diphosphate + ADP [RHEA:15913]

Not placed at a step:
Member: pyridoxal kinase (EC 2.7.1.35). Genes: HDA36_000381 (A0A7W8QGY4)
  pyridoxal + ATP = pyridoxal 5'-phosphate + ADP + H(+) [RHEA:10224]
Member: glycine oxidase (EC 1.4.3.19). Genes: HDA36_005860 (A0A7W8QSD9)
  glycine + O2 + H2O = glyoxylate + H2O2 + NH4(+) [RHEA:11532]
Member: tRNA uracil 4-sulfurtransferase (EC 2.8.1.4). Genes: thiI (HDA36_005852, A0A7W8QT57)
  [ThiI sulfur-carrier protein]-S-sulfanyl-L-cysteine + a uridine in tRNA + 2 reduced [2Fe-2S]-[ferredoxin] + ATP + H(+) = [ThiI sulfur-carrier protein]-L-cysteine + a 4-thiouridine in tRNA + 2 oxidized [2Fe-2S]-[ferredoxin] + AMP + diphosphate [RHEA:24176]
  [ThiS sulfur-carrier protein]-C-terminal Gly-Gly-AMP + S-sulfanyl-L-cysteinyl-[cysteine desulfurase] + AH2 = [ThiS sulfur-carrier protein]-C-terminal-Gly-aminoethanethioate + L-cysteinyl-[cysteine desulfurase] + A + AMP + 2 H(+) [RHEA:43340]
Member: phosphomethylpyrimidine synthase (EC 4.1.99.17). Genes: thiC (HDA36_004936, A0A7W8QQR2)
  5-amino-1-(5-phospho-beta-D-ribosyl)imidazole + S-adenosyl-L-methionine = 4-amino-2-methyl-5-(phosphooxymethyl)pyrimidine + CO + 5'-deoxyadenosine + formate + L-methionine + 3 H(+) [RHEA:24840]
Member: thiazole synthase (EC 2.8.1.10). Genes: thiG (HDA36_005858, A0A7W8QSC5)
  [ThiS sulfur-carrier protein]-C-terminal-Gly-aminoethanethioate + 2-iminoacetate + 1-deoxy-D-xylulose 5-phosphate = [ThiS sulfur-carrier protein]-C-terminal Gly-Gly + 2-[(2R,5Z)-2-carboxy-4-methylthiazol-5(2H)-ylidene]ethyl phosphate + 2 H2O + H(+) [RHEA:26297]
